L-lysine biosynthesis via DAP pathway in Rugamonas rubra

Class: Amino-acid biosynthesis. Proteins placed by automatic annotation (unreviewed entries).

Sub-pathway: (S)-tetrahydrodipicolinate from L-aspartate
Step 1 of 4: aspartate kinase (EC 2.7.2.4). Genes: SAMN02982985_03169 (A0A1I4NX82)
  L-aspartate + ATP = 4-phospho-L-aspartate + ADP [RHEA:23776]
Step 2 of 4: aspartate-semialdehyde dehydrogenase (EC 1.2.1.11). Genes: asd (SAMN02982985_02464, A0A1I4ML43)
  L-aspartate 4-semialdehyde + phosphate + NADP(+) = 4-phospho-L-aspartate + NADPH + H(+) [RHEA:24284]
Step 3 of 4: 4-hydroxy-tetrahydrodipicolinate synthase (EC 4.3.3.7). Genes: dapA (SAMN02982985_00215, A0A1I4HV84), dapA (SAMN02982985_02416, A0A1I4MI79)
  L-aspartate 4-semialdehyde + pyruvate = (2S,4S)-4-hydroxy-2,3,4,5-tetrahydrodipicolinate + H2O + H(+) [RHEA:34171]
Step 4 of 4: 4-hydroxy-tetrahydrodipicolinate reductase (EC 1.17.1.8). Genes: dapB (SAMN02982985_03568, A0A1I4PSW6)
  (S)-2,3,4,5-tetrahydrodipicolinate + NAD(+) + H2O = (2S,4S)-4-hydroxy-2,3,4,5-tetrahydrodipicolinate + NADH + H(+) [RHEA:35323]
  (S)-2,3,4,5-tetrahydrodipicolinate + NADP(+) + H2O = (2S,4S)-4-hydroxy-2,3,4,5-tetrahydrodipicolinate + NADPH + H(+) [RHEA:35331]

Sub-pathway: LL-2,6-diaminopimelate from (S)-tetrahydrodipicolinate (succinylase route)
Step 1 of 3: 2,3,4,5-tetrahydropyridine-2,6-dicarboxylate N-succinyltransferase (EC 2.3.1.117). Genes: dapD (SAMN02982985_05821, A0A1I4UVE6)
  (S)-2,3,4,5-tetrahydrodipicolinate + succinyl-CoA + H2O = (S)-2-succinylamino-6-oxoheptanedioate + CoA [RHEA:17325]
Step 3 of 3: succinyl-diaminopimelate desuccinylase (EC 3.5.1.18). Genes: dapE (SAMN02982985_05239, A0A1I4TKI1)
  N-succinyl-(2S,6S)-2,6-diaminopimelate + H2O = (2S,6S)-2,6-diaminopimelate + succinate [RHEA:22608]

Sub-pathway: DL-2,6-diaminopimelate from LL-2,6-diaminopimelate
Step 1 of 1: diaminopimelate epimerase (EC 5.1.1.7). Genes: dapF (SAMN02982985_01296, A0A1I4K503)
  (2S,6S)-2,6-diaminopimelate = meso-2,6-diaminopimelate [RHEA:15393]

Sub-pathway: L-lysine from DL-2,6-diaminopimelate
Step 1 of 1: diaminopimelate decarboxylase (EC 4.1.1.20). Genes: lysA (SAMN02982985_05072, A0A1I4T5C2)
  meso-2,6-diaminopimelate + H(+) = L-lysine + CO2 [RHEA:15101]
